AMP biosynthesis via de novo pathway in Companilactobacillus suantsaicola

Class: Purine metabolism. Proteins placed by automatic annotation (unreviewed entries).

Sub-pathway: AMP from IMP
Step 1 of 2: adenylosuccinate synthase (EC 6.3.4.4). Genes: purA (EGT49_11175, A0A4Z0JFB3)
  IMP + L-aspartate + GTP = N(6)-(1,2-dicarboxyethyl)-AMP + GDP + phosphate + 2 H(+) [RHEA:15753]
Step 2 of 2: adenylosuccinate lyase (EC 4.3.2.2). Genes: purB (EGT49_02900, A0A4Z0JQY4)
  N(6)-(1,2-dicarboxyethyl)-AMP = fumarate + AMP [RHEA:16853]
  (2S)-2-[5-amino-1-(5-phospho-beta-D-ribosyl)imidazole-4-carboxamido]succinate = 5-amino-1-(5-phospho-beta-D-ribosyl)imidazole-4-carboxamide + fumarate [RHEA:23920]
